MapMan bin: Vesicle trafficking > endocytic trafficking > ESCRT-mediated sorting > ESCRT-III complex > regulatory component PROS
Species: Spirodela polyrhiza
Database: MapMan bin assignment (PLAZA 5.0)
Identifier: 22.4.1.3.8
Parent bin: Vesicle trafficking > endocytic trafficking > ESCRT-mediated sorting > ESCRT-III complex

Genes assigned to this bin (1):
- Spipo14G0013900
